# Chromatin organisation > chromatin remodeling complexes > ATPase core components > Snf2-like group > Iswi chromatin remodeling factor

Organism: Chondrus crispus
Source: MapMan bin assignment (Mercator4 X4, Ensembl Plants 39)

Genes assigned to this bin (1):
- CHC_T00010228001 (chromatin-remodelling complex ATPase ISWI2)

Identifier: 12.4.1.1.4
Parent bin: Chromatin organisation > chromatin remodeling complexes > ATPase core components > Snf2-like group
